Pathway: Efferocytosis - Burkholderia orbicola
KEGG pathway bcm04148
Organism: Burkholderia orbicola (Prokaryotes > Bacteria > Betaproteobacteria > Burkholderia)
Derived from the reference map by orthology, which does not show that the pathway is active here.
Class: Cellular Processes > Transport and catabolism

Genes
Bcenmc03_3515: Ornithine decarboxylase [K01581; EC 4.1.1.17]
Bcenmc03_0420: ubiquinol-cytochrome c reductase, iron-sulfur subunit [K00411; EC 7.1.1.8]
